Thiamine metabolism in Paraburkholderia fungorum
Subsystem of Paraburkholderia_fungorum_MAG_05_testmultiplegenomes (TheMEMOLab/SalmonMicrobialGenomeAtlas_SMGA), a genome-scale metabolic model of Paraburkholderia fungorum. It holds 9 reactions and 8 genes.
The model file names no subsystems; reactions are grouped by the subsystem or pathway that their identifiers have in BiGG, VMH, KEGG or MetaCyc, so a group may be only a fragment of its pathway.

reaction | equation | compartment | EC | gene rule | PMID
ATP thiamine phosphotransferase | ATP + Thiamin => H+ + ADP + Thiamin monophosphate | cytosol | 2.7.1.89 | unknown gene | -
ATP thiamin phosphate phosphotransferase | ATP + H+ + Thiamin monophosphate => ADP + Thiamine diphosphate | cytosol | 2.7.4.16 | Paraburkholderia_fungorum_MAG_05__testmultiplegenomes.RAST.CDS.3131 | -
ATP 4 amino 5 hydroxymethyl 2 methylpyrimidine 5 phosphotransferase | ATP + 4-Amino-5-hydroxymethyl-2-methylpyrimidine => H+ + ADP + 4-Amino-2-methyl-5-phosphomethylpyrimidine | cytosol | 2.7.1.49 | Paraburkholderia_fungorum_MAG_05__testmultiplegenomes.RAST.CDS.753 or Paraburkholderia_fungorum_MAG_05__testmultiplegenomes.RAST.CDS.2924 | -
ATP 4 amino 2 methyl 5 phosphomethylpyrimidine phosphotransferase | ATP + H+ + 4-Amino-2-methyl-5-phosphomethylpyrimidine => ADP + 2-Methyl-4-amino-5-hydroxymethylpyrimidine diphosphate | cytosol | 2.7.4.7 | Paraburkholderia_fungorum_MAG_05__testmultiplegenomes.RAST.CDS.753 or Paraburkholderia_fungorum_MAG_05__testmultiplegenomes.RAST.CDS.2924 | -
2 methyl 4 amino 5 hydroxymethylpyrimidine diphosphate 4 methyl 5 2 phosphoethyl thiazole 2 methyl 4 aminopyridine 5 methenyltransferase | 4-Methyl-5-(2-phosphoethyl)-thiazole + 2-Methyl-4-amino-5-hydroxymethylpyrimidine diphosphate => Diphosphate + Thiamin monophosphate | cytosol | 2.5.1.3 | Paraburkholderia_fungorum_MAG_05__testmultiplegenomes.RAST.CDS.983 | -
thiamine phosphate diphosphorylase | 2 H+ + 2-Methyl-4-amino-5-hydroxymethylpyrimidine diphosphate + 2-(2-Carboxy-4-methylthiazol-5-yl)ethyl phosphate => Diphosphate + CO2 + Thiamin monophosphate | cytosol | 2.5.1.3 | Paraburkholderia_fungorum_MAG_05__testmultiplegenomes.RAST.CDS.983 | -
thiC gene name | S-Adenosyl-L-methionine + 5-amino-1-(5-phospho-D-ribosyl)imidazole <=> H+ + L-Methionine + Formate + 4-Amino-2-methyl-5-phosphomethylpyrimidine + 5'-Deoxyadenosine + Carbon monoxide | cytosol | 4.1.99.17 | Paraburkholderia_fungorum_MAG_05__testmultiplegenomes.RAST.CDS.2419 | -
1 Deoxy D xylulose 5 phosphate pyruvate lyase carboxylating | H+ + Pyruvate + Glyceraldehyde 3-phosphate => CO2 + 1-deoxy-D-xylulose 5-phosphate | cytosol | 2.2.1.7 | Paraburkholderia_fungorum_MAG_05__testmultiplegenomes.RAST.CDS.2214 | -
glycine oxidase | O2 + Glycine => Hydrogen peroxide + imogly | cytosol | 1.4.3.19 | Paraburkholderia_fungorum_MAG_05__testmultiplegenomes.RAST.CDS.9240 or Paraburkholderia_fungorum_MAG_05__testmultiplegenomes.RAST.CDS.980 | -